Organism: Sphingomonas ginkgonis. Proteins placed by automatic annotation (unreviewed entries).

Sub-pathway: L-serine from 3-phospho-D-glycerate
Step 1 of 3: phosphoglycerate dehydrogenase (EC 1.1.1.95); 2-oxoglutarate reductase (EC 1.1.1.399). Genes: HMF7854_14710 (A0A429VD69)
  (2R)-3-phosphoglycerate + NAD(+) = 3-phosphooxypyruvate + NADH + H(+) [RHEA:12641]
  (R)-2-hydroxyglutarate + NAD(+) = 2-oxoglutarate + NADH + H(+) [RHEA:49612]
Step 2 of 3: phosphoserine transaminase (EC 2.6.1.52). Genes: HMF7854_14705 (A0A429VD83)
  O-phospho-L-serine + 2-oxoglutarate = 3-phosphooxypyruvate + L-glutamate [RHEA:14329]
Step 3 of 3: phosphoserine phosphatase (EC 3.1.3.3). Genes: serB (HMF7854_10285, A0A3R9X8B5)
  O-phospho-L-serine + H2O = L-serine + phosphate [RHEA:21208]
  O-phospho-D-serine + H2O = D-serine + phosphate [RHEA:24873]

Pathway: L-serine biosynthesis (amino-acid biosynthesis) in Sphingomonas ginkgonis.
